Propanoyl-CoA degradation in Streptomyces eurocidicus

Class: Metabolic intermediate metabolism. Proteins placed by automatic annotation (unreviewed entries).

Sub-pathway: succinyl-CoA from propanoyl-CoA
Step 3 of 3: methylmalonyl-CoA mutase (EC 5.4.99.2). Genes: AF335_27170 (A0A2N8NQG6)
  (R)-methylmalonyl-CoA = succinyl-CoA [RHEA:22888]
